# Carbon fixation pathways in prokaryotes - Alistipes putredinis
KEGG pathway aput00720
Organism: Alistipes putredinis (Prokaryotes > Bacteria > Bacteroidota > Alistipes)
Genes are placed on KEGG's reference pathway by orthology. The organism may not use every step.
Class: Metabolism > Energy metabolism

Carbon fixation is an important pathway for autotrophs living in various environments. Plants and cyanobacteria fix CO2 as organic compounds using solar energy mainly by the reductive pentose phosphate cycle (also called Calvin cycle, Calvin-Benson cycle, or Calvin-Benson-Bassham cycle). There are, at least, five additional carbon fixation pathways known to exist in autotrophic bacteria and archaea, which differ in reducing compounds, energy source, and oxygen sensitivity of enzymes. (i) The reductive citric acid cycle (Arnon-Buchanan cycle) is found in microaerophiles and anaerobes, such as green sulfur bacteria. In one complete turn of this cycle, four molecules of CO2 are fixed by the enzymes that are sensitive to oxygen, resulting in the production of one molecule of oxaloacetate, which is itself an intermediate of the cycle. (ii) The reductive acetyl-CoA pathway (Wood-Ljungdahl pathway) is found in strictly anaerobic bacteria and archaea (Proteobacteria, Planctomycetes, Spirochaetes, and Euryarchaeota), some of which are methane-forming. A bifunctional enzyme, carbon monoxide dehydrogenase/acetyl-CoA synthase, catalyzes the reactions from CO2 to CO and from CO2 to a methyl group, and then to generate acetyl-CoA. (iii) The 3-hydroxypropionate bicycle is found in some green non-sulphur bacteria of the family Chloroflexaceae. In one complete turn of this bicycle, three molecules of bicarbonate are converted into one molecule of pyruvate. In addition, this bicycle provides the secondary benefit of useful intermediates for biosynthesis: acetyl-CoA, glyoxylate, and succinyl-CoA. (iv) The hydroxypropionate-hydroxybutyrate cycle is found in aerobic Crenarchaeota, Acidianus, Metallosphaera, and Sulfolobales. Some of the intermediates and the carboxylation reactions are the same as in the 3-hydroxypropionate bicycle. One complete turn of this cycle generates two molecules of acetyl-CoA, one of which is reutilized in the the cycle and the other is removed for cell material biosynthesis. (v) The dicarboxylate-hydroxybutyrate cycle was named after its intermediates: succinate (a kind of dicarboxylate) and hydroxybutyrate. This cycle has been found only in Ignicoccus hospitals, a strictly anaerobic hyperthermophilic archaea. Recent genome study suggests that this cycle may exist in Desulfurococcales (to which Ignicoccus belongs) and Thermoproteales (a taxon close to the origin of archaea). The first half of the cycle, from acetyl-CoA to succinate-CoA, corresponds to the reductive citric acid cycle and the latter half of the cycle, from succinate-CoA to two molecules of acetyl-CoA, corresponds to the hydroxypropionate-hydroxybutyrate cycle.

## Reactions
  (S)-Methylmalonyl-CoA => (R)-Methylmalonyl-CoA. (R)-Methylmalonyl-CoA <=> (S)-Methylmalonyl-CoA (R02765, EC 5.1.99.1). Catalysed by methylmalonyl-CoA/ethylmalonyl-CoA epimerase: mce (L6V35_02035).
  (R)-Methylmalonyl-CoA <=> Succinyl-CoA (R00833, EC 5.4.99.2). Catalysed by methylmalonyl-CoA mutase: L6V35_00230.
  Succinate <=> Fumarate. Quinone + Succinate <=> Hydroquinone + Fumarate (R02164, EC 1.3.5.1). Catalysed by succinate dehydrogenase cytochrome b subunit: L6V35_05105.
  Succinyl-CoA => 2-Oxoglutarate. 2 Reduced ferredoxin + Succinyl-CoA + CO2 + 2 H+ <=> 2 Oxidized ferredoxin + 2-Oxoglutarate + CoA (R01197, EC 1.2.7.3). Catalysed by 2-oxoglutarate ferredoxin oxidoreductase subunit delta: L6V35_08570.
  5,10-Methylenetetrahydrofolate => 5-Methyltetrahydrofolate. 5-Methyltetrahydrofolate + NAD+ <=> 5,10-Methylenetetrahydrofolate + NADH + H+ (R07168, EC 1.5.1.54). Catalysed by methylenetetrahydrofolate reductase (NADH): L6V35_00760.
  Acetyl phosphate <=> Acetate. ATP + Acetate <=> ADP + Acetyl phosphate (R00315, EC 2.7.2.1). Catalysed by acetate kinase: L6V35_03385.
